Glycolysis / Gluconeogenesis in unclassified RF39 Mollicutes (metagenomic species pangenome msp_1157)
Subsystem of Gut microbiome atlas model msp_1157, a genome-scale metabolic model of unclassified RF39 Mollicutes (metagenomic species pangenome msp_1157). It holds 11 reactions.
The model file names no subsystems; reactions are grouped by the subsystem or pathway that their identifiers have in BiGG, VMH, KEGG or MetaCyc, so a group may be only a fragment of its pathway.

- 2-Phospho-D-glycerate <=> H2O + Phosphoenolpyruvate in the cytosol. 2-Phospho-D-glycerate hydro-lyase (EC 4.2.1.11), no gene assigned.
- ADP + Phosphoenolpyruvate => ATP + Pyruvate in the cytosol. ATP:pyruvate O2-phosphotransferase (EC 2.7.1.40), no gene assigned.
- NADH + Pyruvate + H+ => NAD + L-Lactate in the cytosol. (S)-Lactate:NAD+ oxidoreductase (EC 1.1.1.27), no gene assigned.
- CoA + Pyruvate + 2 Oxidizedferredoxin => CO2 + Acetyl-CoA + 2 H+ + 2 Reducedferredoxin in the cytosol. pyruvate:ferredoxin 2-oxidoreductase (CoA-acetylating) (EC 1.2.7.1), no gene assigned.
- Acetyl-CoA + Dihydrolipoamide <=> CoA + S-Acetyldihydrolipoamide in the cytosol. acetyl-CoA:enzyme N6-(dihydrolipoyl)lysine S-acetyltransferase (EC 2.3.1.12), no gene assigned.
- Glucose-1-phosphate <=> D-glucose-6-phosphate in the cytosol. alpha-D-Glucose 1-phosphate 1,6-phosphomutase (EC 5.4.2.2, 5.4.2.5), no gene assigned.
- Glyceraldehyde3-phosphate <=> Glycerone-phosphate in the cytosol. D-Glyceraldehyde-3-phosphate ketol-isomerase (EC 5.3.1.1), no gene assigned.
- H2O + NADP + Glyceraldehyde3-phosphate => NADPH + 2 H+ + 3-Phosphoglycerate in the cytosol. D-glyceraldehyde 3-phosphate:NADP+ oxidoreductase (EC 1.2.1.9), no gene assigned.
- 2-Phospho-D-glycerate <=> 3-Phosphoglycerate in the cytosol. 2-Phospho-D-glycerate 2,3-phosphomutase (EC 5.4.2.1, 5.4.2.4), no gene assigned.
- NAD + Phosphate + Glyceraldehyde3-phosphate <=> NADH + 1,3-Bisphospho-D-glycerate in the cytosol. D-Glyceraldehyde-3-phosphate:NAD+ oxidoreductase(phosphorylating) (EC 1.2.1.12, 1.2.1.13, 1.2.1.59), no gene assigned.
- ADP + 1,3-Bisphospho-D-glycerate => ATP + H+ + 3-Phosphoglycerate in the cytosol. ATP:3-phospho-D-glycerate 1-phosphotransferase (EC 2.7.2.3), no gene assigned.